Organism: Thalassotalea euphylliae. Proteins placed by automatic annotation (unreviewed entries).

Sub-pathway: UDP-N-acetyl-alpha-D-glucosamine from N-acetyl-alpha-D-glucosamine 1-phosphate
Step 1 of 1: UDP-N-acetylglucosamine diphosphorylase (EC 2.7.7.23); glucosamine-1-phosphate N-acetyltransferase (EC 2.3.1.157). Genes: glmU (DXX94_11475, A0A3E0U2S0)
  N-acetyl-alpha-D-glucosamine 1-phosphate + UTP + H(+) = UDP-N-acetyl-alpha-D-glucosamine + diphosphate [RHEA:13509]
  alpha-D-glucosamine 1-phosphate + acetyl-CoA = N-acetyl-alpha-D-glucosamine 1-phosphate + CoA + H(+) [RHEA:13725]

Pathway: UDP-N-acetyl-alpha-D-glucosamine biosynthesis (nucleotide-sugar biosynthesis) in Thalassotalea euphylliae.
